Phytohormone action > signalling peptides > NCRP (non-cysteine-rich-peptide) category > PNP-peptide activity > PNP peptide receptor (PNP-R)
Setaria italica, MapMan bin assignment (PLAZA 5.0)

Identifier: 11.10.1.12.2
Parent bin: Phytohormone action > signalling peptides > NCRP (non-cysteine-rich-peptide) category > PNP-peptide activity

Genes assigned to this bin (1):
- Seita.3G015900
